Pathway: Teichoic acid biosynthesis - Carnobacterium inhibens
KEGG pathway caw00552
Organism: Carnobacterium inhibens (Prokaryotes > Bacteria > Bacilli > Carnobacterium)
Projected from a reference pathway through KEGG orthologs, so not all of it need apply to this organism.
Class: Metabolism > Glycan biosynthesis and metabolism

Reactions:
di-trans,poly-cis-Undecaprenyl diphosphate => di-trans,poly-cis-Undecaprenyl phosphate. di-trans,poly-cis-Undecaprenyl diphosphate + H2O <=> di-trans,poly-cis-Undecaprenyl phosphate + Orthophosphate (R05627, EC 3.6.1.27). Catalysed by undecaprenyl-diphosphatase: Q783_07955; undecaprenyl-diphosphatase: Q783_02350.
UDP-N-acetyl-D-glucosamine + di-trans,poly-cis-Undecaprenyl phosphate => N-Acetyl-alpha-D-glucosaminyl-diphospho-ditrans,octacis-undecaprenol. UDP-N-acetyl-D-glucosamine + di-trans,poly-cis-Undecaprenyl phosphate <=> N-Acetyl-alpha-D-glucosaminyl-diphospho-ditrans,octacis-undecaprenol + UMP (R12859, EC 2.7.8.33). Catalysed by UDP-GlcNAc:undecaprenyl-phosphate/decaprenyl-phosphate GlcNAc-1-phosphate transferase: Q783_01300.
N-Acetyl-alpha-D-glucosaminyl-diphospho-ditrans,octacis-undecaprenol + UDP-N-acetyl-D-mannosamine => N-Acetyl-beta-D-mannosaminyl-(1->4)-N-acetyl-alpha-D-glucosaminyl-diphospho-ditrans,octacis-undecaprenol. UDP-N-acetyl-D-mannosamine + N-Acetyl-alpha-D-glucosaminyl-diphospho-ditrans,octacis-undecaprenol <=> N-Acetyl-beta-D-mannosaminyl-(1->4)-N-acetyl-alpha-D-glucosaminyl-diphospho-ditrans,octacis-undecaprenol + UDP (R06129, EC 2.4.1.187). Catalysed by N-acetylglucosaminyldiphosphoundecaprenol N-acetyl-beta-D-mannosaminyltransferase: Q783_07020, Q783_07160.
CDP-glycerol + 4-O-[(2R)-1-Glycerophospho]-N-acetyl-beta-D-mannosaminyl-(1->4)-N-acetyl-alpha-D-glucosaminyl-diphospho-ditrans,octacis-undecaprenol => PolyGroP-WTA. n CDP-glycerol + 4-O-[(2R)-1-Glycerophospho]-N-acetyl-beta-D-mannosaminyl-(1->4)-N-acetyl-alpha-D-glucosaminyl-diphospho-ditrans,octacis-undecaprenol <=> n CMP + PolyGroP-WTA (R12861, EC 2.7.8.12). Catalysed by CDP-glycerol glycerophosphotransferase: Q783_07900.
UDP-N-acetyl-alpha-D-glucosamine => UDP-2-acetamido-4-dehydro-2,6-dideoxyglucose. UDP-N-acetyl-alpha-D-glucosamine <=> UDP-2-acetamido-4-dehydro-2,6-dideoxyglucose + H2O (R10266, EC 4.2.1.135). Catalysed by UDP-N-acetylglucosamine 4,6-dehydratase: Q783_06625.
UDP-D-glucose + 1,2-Diacyl-sn-glycerol => beta-Glc-DAG. UDP-D-glucose + 1,2-Diacyl-sn-glycerol <=> UDP + beta-Glc-DAG (R12898, EC 2.4.1.315). Catalysed by processive 1,2-diacylglycerol beta-glucosyltransferase: Q783_02730.
UDP-D-glucose + beta-Glc-DAG => Glc2-DAG. UDP-D-glucose + beta-Glc-DAG <=> UDP + Glc2-DAG (R12899, EC 2.4.1.315). Catalysed by processive 1,2-diacylglycerol beta-glucosyltransferase: Q783_02730.
Phosphatidylglycerol + Glc2-DAG => GroP-Glc2DAG. Phosphatidylglycerol + Glc2-DAG <=> 1,2-Diacyl-sn-glycerol + GroP-Glc2DAG (R12900, EC 2.7.8.20). Catalysed by lipoteichoic acid synthase: Q783_11520, Q783_07695.
Phosphatidylglycerol + GroP-Glc2DAG => Polyglycerolphosphate lipoteichoic acid. n Phosphatidylglycerol + GroP-Glc2DAG <=> n 1,2-Diacyl-sn-glycerol + Polyglycerolphosphate lipoteichoic acid (R12901). Catalysed by lipoteichoic acid synthase: Q783_11520, Q783_07695.
UDP-D-glucose + 1,2-Diacyl-sn-glycerol => alpha-Glc-DAG. UDP-D-glucose + 1,2-Diacyl-sn-glycerol <=> UDP + alpha-Glc-DAG (R12902, EC 2.4.1.337). Catalysed by 1,2-diacylglycerol 3-alpha-glucosyltransferase: Q783_07010.
Phosphatidylglycerol + GroP-Gal-Glc-DAG => Polyglycerolphosphate lipoteichoic acid. n Phosphatidylglycerol + GroP-Gal-Glc-DAG <=> n 1,2-Diacyl-sn-glycerol + Polyglycerolphosphate lipoteichoic acid (R12813). Catalysed by lipoteichoic acid synthase: Q783_11520, Q783_07695.

Other genes on the map:
Q783_07060: transcriptional regulator [K01005; EC 2.7.8.-]
Q783_01305: hypothetical protein [K01005; EC 2.7.8.-]
